A KEGG organism pathway
Organism: Peterkaempfera podocarpi (Prokaryotes > Bacteria > Actinomycetota > Peterkaempfera)
The steps and any description are KEGG's general ones. This genome's genes are matched to them by orthology.
Only part of this genome's gene assignments is listed here.

[Interactions and regulation (reference wiring, genes placed by orthology)]
- Cobamide coenzyme binds meaB.

[Genes]
- metH (AB0761_08595): 5-methyltetrahydrofolate--homocysteine methyltransferase [K00548; EC 2.1.1.13]
- meaB (AB0761_14175): GTPase [K07588; EC 3.6.5.-]

This pathway is Cobalamin transport and metabolism - Peterkaempfera podocarpi.
KEGG pathway ppod04980
Class: Organismal Systems > Digestive system
